Solute transport > carrier-mediated transport > DMT superfamily > organic cation transporter (PUP)
Phyllostachys edulis, MapMan bin assignment (PLAZA 5.0)

Identifier: 24.2.1.6
Parent bin: Solute transport > carrier-mediated transport > DMT superfamily

Genes assigned to this bin (26):
PH02Gene00651, PH02Gene47525, PH02Gene19978, PH02Gene05460, PH02Gene36703, PH02Gene46132, PH02Gene00653, PH02Gene01279, PH02Gene05923, PH02Gene02311, PH02Gene21704, PH02Gene50509, PH02Gene01278, PH02Gene24213, PH02Gene18399, PH02Gene16260, PH02Gene47521, PH02Gene36447, PH02Gene07342, PH02Gene02312, PH02Gene15283, PH02Gene01405, PH02Gene47956, PH02Gene05924, PH02Gene02310,
PH02Gene45379
